seleno-amino acid detoxification and volatilization III

Organism: Solanum melongena
Source: EggplantCyc enzyme list, placed on PMN pathways by enzyme name (computationally predicted pathway/genome database)

Reaction steps:
1. L-selenocysteine + S-adenosyl-L-methionine => Se-methyl-L-selenocysteine + S-adenosyl-L-homocysteine + H+ (EC 2.1.1.280; RXN-11061)
   enzyme: selenocysteine methyltransferase, encoded by SME2.5_12809.1_G00001.1, SME2.5_15229.1_G00001.1
2. Se-methyl-L-selenocysteine + H2O => methaneselenol + pyruvate + ammonium (EC 4.4.1.11; RXN-11063)
   no enzyme is linked to this step in the database

Genes (2): SME2.5_12809.1_G00001.1, SME2.5_15229.1_G00001.1

Identifier: PWY-6933
Synonyms: Se volatilization III; Se-amino acid detoxification and volatilization III; selenium volatilization III; seleno-compound volatilization III; dimethyldiselenide biosynthesis; DMeDSe biosynthesis; DMDSe biosynthesis
Pathway class: Seleno-Amino Acid Detoxification
Linked pathways: L-selenocysteine -> seleno-amino acid biosynthesis (plants)
Evidence in the reference record: computational

Summary (from the reference record of this pathway):
General Background Selenium is an essential micronutrient for animals and humans but has not yet been proven to be an essential micronutrient for land plants [PMID 11683552, 16307305]. There is evidence, however, of Chlamydomonas proteins that contains a selenocysteine residue suggesting that algal species might also require Se0 [PMID 17105189, 12110581]. The health requirement of Se0 for humans and animals can be met by crops and forage plants that contain selenocompounds. Helianthus annuus among the oilseed crops was shown to be a good source for this micronutrient [PMID 15012198]. In addition, there is evidence that certain seleno-compounds, including selenomethylselenocysteine, have anti-carcinogenic properties [PMID 21213327, 14748935]. Despite its importance as a micronutrient, higher concentrations of Se0 are toxic to humans, other animals, and plants largely because transporters and enzymes involved in sulfur and sulfo-compound metabolism can often erroneously substitute Se0 for sulfur and can misincorporate seleno-amino acids into proteins [PMID 21913064, 12753978, 16661781]. In general, plants take up both selenate and selenite from soil. A series of reduction steps converts selenate to selenide / hydrogen selenide and this is assimilated into the seleno-amino acids selenocysteine and selenomethionine [PMID 19309459]. In Se accumulator plants, these seleno-amino acids may be modified to create organic seleno-compounds for storage. Seasonal weeds like Silene gallica and Avena sterilis ludoviciana along with perennial weeds like Cirsium arvense employ this strategy and accumulate high amounts of Se0 [PMID 19800657]. Se accumulation can help to protect plants against attacks by prairie dogs, insects, and fungi (see refs in [PMID 21628258]). Other plants, like Arabidopsis thaliana col generate seleno-compounds as well, but rather than storing them, they transform them into less toxic volatile compounds such as dimethyl diselenide (DMDSe) that can then be released from the plants [PMID 10759525]. This process is also called phytovolatilization [PMID 19656903]. While these strategies directly benefit the plants that employ them, they can also be put to use for the phytoremediation of seleniferous soils that contain dangerously high amounts of Se0. Numerous insights into endogenous seleno-compound metabolism in plants have been gained through efforts to engineer plants that show improved selenium phytoremediation abilities [PMID 15005814, 19800657, 19893365, 17445958, 10759525]. About this pathway To reduce the risk of misincorporating selenocysteine into proteins, this compound can be methylated to form the non-coding seleno-amino acid selenomethylselenocysteine. Some Se hyperaccumulating plants may contain very high levels of this compound. In addition Se-non-accumulators and accumulators may also further metabolize selenomethylselenocysteine to produce the volatile dimethyl diselenide. For example, this compound, and not dimethyl selenide appears to be the only seleno-volatile compound produced by the hyperaccumulator Astragalus bisulcatus whereas both are made by Brassica juncea [PMID 14671009]. The exact steps involved in this pathway have not been elucidated. It is possible that a series of reactions involving first a selenium methylselenocysteine selenoxide intermediate and then a methaneseleniol intermediate are required, similar to the enzymatic steps observed for dimethyldisulfide biosynthesis [PMID 16307305]. It is also possible that some of the selenocysteine can be shunted toward dimethyl selenide production if enzymes such as the bacterial thiopurine methyltransferase are found to occur in plants [PMID 12003960, 16307305]. Selenocysteine may also be used to form L-γ-glutamyl-Se-methylselenocysteine as this compound has been seen to accumulate in Arabidopsis over-expressing a selenocysteine methyltransferase enzyme and natively, in the hyperaccumulator Astragalus bisulcatus [PMID 5370015, 16307305].
